Organism: Sphingobium vermicomposti. Proteins placed by automatic annotation (unreviewed entries).

Sub-pathway: N(2)-acetyl-L-ornithine from L-glutamate
Step 1 of 4: amino-acid N-acetyltransferase (EC 2.3.1.1); glutamate N-acetyltransferase (EC 2.3.1.35). Genes: argJ (FHS54_001565, A0A846M3V9)
  L-glutamate + acetyl-CoA = N-acetyl-L-glutamate + CoA + H(+) [RHEA:24292]
  N(2)-acetyl-L-ornithine + L-glutamate = N-acetyl-L-glutamate + L-ornithine [RHEA:15349]
Step 2 of 4: acetylglutamate kinase (EC 2.7.2.8). Genes: argB (FHS54_002330, A0A846M9B6)
  N-acetyl-L-glutamate + ATP = N-acetyl-L-glutamyl 5-phosphate + ADP [RHEA:14629]
Step 3 of 4: N-acetyl-gamma-glutamyl-phosphate reductase (EC 1.2.1.38). Genes: argC (FHS54_002088, A0A846M5D7)
  N-acetyl-L-glutamate 5-semialdehyde + phosphate + NADP(+) = N-acetyl-L-glutamyl 5-phosphate + NADPH + H(+) [RHEA:21588]
Step 4 of 4: acetylornithine transaminase (EC 2.6.1.11). Genes: argD (FHS54_000430, A0A846M4I7), argD (FHS54_000875, A0A846MGD4)
  N(2)-acetyl-L-ornithine + 2-oxoglutarate = N-acetyl-L-glutamate 5-semialdehyde + L-glutamate [RHEA:18049]

Sub-pathway: carbamoyl phosphate from bicarbonate
Step 1 of 1: carbamoyl-phosphate synthase (glutamine-hydrolyzing) (EC 6.3.5.5). Genes: carA (FHS54_001408, A0A846M3F5)
  hydrogencarbonate + L-glutamine + 2 ATP + H2O = carbamoyl phosphate + L-glutamate + 2 ADP + phosphate + 2 H(+) [RHEA:18633]
  L-glutamine + H2O = L-glutamate + NH4(+) [RHEA:15889]
Step 1 of 1: carbamoyl-phosphate synthase (glutamine-hydrolyzing) (EC 6.3.5.5); carbamoyl-phosphate synthase (ammonia) (EC 6.3.4.16). Genes: carB (FHS54_001410, A0A846M8M7)
  hydrogencarbonate + L-glutamine + 2 ATP + H2O = carbamoyl phosphate + L-glutamate + 2 ADP + phosphate + 2 H(+) [RHEA:18633]
  hydrogencarbonate + NH4(+) + 2 ATP = carbamoyl phosphate + 2 ADP + phosphate + 2 H(+) [RHEA:18029]

Sub-pathway: L-arginine from L-ornithine and carbamoyl phosphate
Step 2 of 3: argininosuccinate synthase (EC 6.3.4.5). Genes: argG (FHS54_000477, A0A846M381)
  L-citrulline + L-aspartate + ATP = 2-(N(omega)-L-arginino)succinate + AMP + diphosphate + H(+) [RHEA:10932]
Step 3 of 3: argininosuccinate lyase (EC 4.3.2.1). Genes: argH (FHS54_002312, A0A846M773)
  2-(N(omega)-L-arginino)succinate = fumarate + L-arginine [RHEA:24020]

Pathway: L-arginine biosynthesis (amino-acid biosynthesis) in Sphingobium vermicomposti.
